Organism: Marchantia polymorpha
Source: MapMan bin assignment (MapMan store resource 538)

Genes assigned to this bin (1):
- mapoly0002s0184

MapMan bin: Protein biosynthesis > ribosome biogenesis > large ribosomal subunit (LSU) > LSU proteome > component eL28
Identifier: 17.1.2.1.29
Parent bin: Protein biosynthesis > ribosome biogenesis > large ribosomal subunit (LSU) > LSU proteome
